Protein lipoylation via endogenous pathway in Daejeonella lutea

Class: Protein modification. Proteins placed by automatic annotation (unreviewed entries).

Sub-pathway: protein N(6)-(lipoyl)lysine from octanoyl-[acyl-carrier-protein]
Step 1 of 2: lipoyl(octanoyl) transferase (EC 2.3.1.181). Genes: lipB (SAMN05661099_2715, A0A1T5DXS7)
  octanoyl-[ACP] + L-lysyl-[protein] = N(6)-octanoyl-L-lysyl-[protein] + holo-[ACP] + H(+) [RHEA:17665]
Step 2 of 2: lipoyl synthase (EC 2.8.1.8). Genes: lipA (SAMN05661099_1886, A0A1T5CV05)
  [[Fe-S] cluster scaffold protein carrying a second [4Fe-4S](2+) cluster] + N(6)-octanoyl-L-lysyl-[protein] + 2 oxidized [2Fe-2S]-[ferredoxin] + 2 S-adenosyl-L-methionine + 4 H(+) = [[Fe-S] cluster scaffold protein] + N(6)-[(R)-dihydrolipoyl]-L-lysyl-[protein] + 4 Fe(3+) + 2 hydrogen sulfide + 2 5'-deoxyadenosine + 2 L-methionine + 2 reduced [2Fe-2S]-[ferredoxin] [RHEA:16585]
